Ubiquinone biosynthesis in Candidatus Endoriftia persephone

Genome GCF_023733635.1 (Gammaproteobacteria); 8 of 9 orthologous groups present.

- UbiC, Chorismate lyase (COG3161; EC 4.1.3.40): L0Y14_RS14485 (WP_006474527.1, 191 aa)
  chorismate = 4-hydroxybenzoate + pyruvate
- UbiA, 4-hydroxybenzoate polyprenyltransferase (COG0382; EC 2.5.1.39): L0Y14_RS06640 (WP_050798755.1, 483 aa), L0Y14_RS14480 (WP_006474526.1, 303 aa)
  an all-trans-polyprenyl diphosphate + 4-hydroxybenzoate = a 4-hydroxy-3-(all-trans-polyprenyl)benzoate + diphosphate
- UbiD, 3-polyprenyl-4-hydroxybenzoate decarboxylase catalytic subunit (COG0043; EC 4.1.1.98): L0Y14_RS15845 (WP_005958461.1, 488 aa)
  a 4-hydroxy-3-(all-trans-polyprenyl)benzoate + H(+) = a 2-(all-trans-polyprenyl)phenol + CO2
- UbiX, 3-polyprenyl-4-hydroxybenzoate decarboxylase partner subunit (COG0163; EC 2.5.1.129): L0Y14_RS14740 (WP_039960044.1, 204 aa)
  dimethylallyl phosphate + FMNH2 = prenylated FMNH2 + phosphate
- UbiH, 2-polyprenyl-6-methoxyphenol hydroxylase (COG0654; EC 1.14.13.240): L0Y14_RS15415 (WP_005958660.1, 405 aa), L0Y14_RS15420 (WP_251859227.1, 407 aa)
  a 2-(all-trans-polyprenyl)phenol + NADPH + O2 + H(+) = a 3-(all-trans-polyprenyl)benzene-1,2-diol + NADP(+) + H2O
- AarF, Probable protein kinase of UbiI (COG0661): L0Y14_RS00285 (WP_006475156.1, 552 aa)
- UbiG, 2-polyprenyl-6-hydroxyphenol methylase (COG2227; EC 2.1.1.222): L0Y14_RS06700 (WP_005963783.1, 237 aa), L0Y14_RS08605 (WP_006473825.1, 192 aa), L0Y14_RS10175 (WP_005961369.1, 194 aa)
  a 3-(all-trans-polyprenyl)benzene-1,2-diol + S-adenosyl-L-methionine = a 2-methoxy-6-(all-trans-polyprenyl)phenol + S-adenosyl-L-homocysteine + H(+)
- COQ7, Demethoxyubiquinone hydroxylase (COG2941; EC 1.14.99.60): L0Y14_RS01180 (WP_005961980.1, 214 aa)
  a 5-methoxy-2-methyl-3-(all-trans-polyprenyl)benzene-1,4-diol + AH2 + O2 = a 3-demethylubiquinol + A + H2O
Not found in this genome: COQ4 (COG5031)
